Sec pathway in Thermosphaera aggregans DSM 11486

Genome GCF_000092185.1 (Crenarchaeota); 3 of 9 orthologous groups present.

- SecY, Preprotein translocase subunit SecY (COG0201): TAGG_RS04305 (WP_052891700.1, 480 aa)
- Srp, Signal recognition particle GTPase Srp/Ffh (COG0541): TAGG_RS00175 (WP_052891593.1, 446 aa)
- FtsY, Signal recognition particle GTPase FtsY (COG0552): TAGG_RS04650 (WP_013129801.1, 297 aa)
Not found in this genome: SecA (COG0653), SecB (COG1952), SecE (COG0690), SecG (COG1314), YidC (COG0706), Oxa1 (COG1422)
